One subsystem of 9785 (GEMsforTrophicLevels), a genome-scale metabolic model of Loxodonta africana: 4114 reactions and 590 genes (part 2 of 19).

- L-carnitine [cytosol] + linolenate [endoplasmic reticulum] -> L-carnitine [endoplasmic reticulum] + linolenate [cytosol]. Utilized Transport, no gene assigned. PMID 17466261.
- ATP [cytosol] + H2O [cytosol] + linolenate [cytosol] -> ADP [cytosol] + H+ [cytosol] + linolenate [extracellular] + Pi [cytosol]. HMR_0351, encoded by ABCA1. PMID 16858612.
- linolenate [extracellular] -> linolenate [cytosol]. HMR_0348, encoded by FABP4 or FABP7 or SLC27A6 or SLC27A4 or SLC27A3 or FABP9 or FABP12 or CD36 or FABP1 or FABP3 or FABP6 or FABP2 or FABP5 or SLC27A1. PMID 12883891, 12856180, 11023036, 1554704, 18021224, 4553030, 793184, 8725559, 8781017, 12739169.
- dihomo-gamma-linolenate [endoplasmic reticulum] + L-carnitine [cytosol] -> dihomo-gamma-linolenate [cytosol] + L-carnitine [endoplasmic reticulum]. Utilized Transport, no gene assigned. PMID 17466261.
- ATP [cytosol] + dihomo-gamma-linolenate [cytosol] + H2O [cytosol] -> ADP [cytosol] + dihomo-gamma-linolenate [extracellular] + H+ [cytosol] + Pi [cytosol]. HMR_0407, encoded by ABCA1. PMID 16858612.
- dihomo-gamma-linolenate [extracellular] -> dihomo-gamma-linolenate [cytosol]. HMR_0404, encoded by FABP4 or FABP7 or SLC27A6 or SLC27A4 or SLC27A3 or FABP9 or FABP12 or CD36 or FABP1 or FABP3 or FABP6 or FABP2 or FABP5 or SLC27A1. PMID 12856180, 12883891, 11023036, 1554704, 18021224, 4553030, 793184, 8725559, 8781017, 12739169.
- 2 oleate [cytosol] <-> 2 oleate [endoplasmic reticulum]. Transport of Octadecenoyl Coeznyme A into the Enterocytes, encoded by FABP1. PMID 9555061, 9054409, 9082452.
- palmitolate [extracellular] -> palmitolate [cytosol]. HMR_0225, encoded by FABP4 or FABP7 or SLC27A6 or SLC27A4 or SLC27A3 or FABP9 or FABP12 or CD36 or FABP1 or FABP3 or FABP6 or FABP2 or FABP5 or SLC27A1. PMID 12856180, 12883891, 11023036, 1554704, 18021224, 4553030, 793184, 8725559, 8781017, 12739169.
- ATP [cytosol] + H2O [cytosol] + palmitolate [cytosol] -> ADP [cytosol] + H+ [cytosol] + palmitolate [extracellular] + Pi [cytosol]. HMR_0231, encoded by ABCA1. PMID 16858612.
- palmitate [endoplasmic reticulum] -> palmitate [cytosol]. Palmitate Er Export, no gene assigned.
- ATP [cytosol] + H2O [cytosol] + palmitate [cytosol] -> ADP [cytosol] + H+ [cytosol] + palmitate [extracellular] + Pi [cytosol]. HMR_0224, encoded by ABCA1. PMID 16858612.
- palmitate [extracellular] -> palmitate [cytosol]. HMR_0216, encoded by FABP4 or FABP7 or SLC27A6 or SLC27A4 or SLC27A3 or FABP9 or FABP12 or CD36 or FABP1 or FABP3 or FABP6 or FABP2 or FABP5 or SLC27A1. PMID 12883891, 12856180, 11023036, 1554704, 18021224, 4553030, 793184, 8725559, 8781017, 12739169.
- ATP [cytosol] + H2O [cytosol] + palmitate [cytosol] -> ADP [cytosol] + H+ [cytosol] + palmitate [peroxisome] + Pi [cytosol]. ATP-Binding Cassette (ABC) Tcdb:3.A.1.203.3, encoded by ABCD1. PMID 18619829.
- palmitate [peroxisome] -> palmitate [cytosol]. HMR_9678, no gene assigned.
- Na+ [extracellular] + palmitate [extracellular] -> Na+ [cytosol] + palmitate [cytosol]. HMR_8939 (EC 6.2.1.-), encoded by SLC27A6 or SLC27A4 or SLC27A3 or SLC27A1.
- ATP [cytosol] + CoA [cytosol] + palmitate [extracellular] -> AMP [cytosol] + palmitoyl-CoA [cytosol] + PPi [cytosol]. Transport of Hexadecanoate (EC 6.2.1.3), encoded by SLC27A4. PMID 10518211, 20086080, 12856180.
- ATP [cytosol] + H2O [cytosol] + palmitoyl-CoA [cytosol] -> ADP [cytosol] + H+ [cytosol] + palmitoyl-CoA [peroxisome] + Pi [cytosol]. HMR_3011, encoded by PLXNB3 or SRPK3 or IDH3G or SSR4 or SLC6A8 or PNCK or L1CAM or BCAP31 or PDZD4 or ABCD1 or DUSP9. PMID 18619829.
- palmitoyl-CoA [cytosol] <-> palmitoyl-CoA [peroxisome]. Fatty Acid Intracellular Transport, no gene assigned.
- 2 palmitoyl-CoA [cytosol] <-> 2 palmitoyl-CoA [endoplasmic reticulum]. Transport of Palmitoyl Coenzyme A, encoded by FABP1. PMID 9555061, 9054409, 9082452.
- arachidonate [cytosol] + ATP [cytosol] + H2O [cytosol] -> ADP [cytosol] + arachidonate [peroxisome] + H+ [cytosol] + Pi [cytosol]. ATP-Binding Cassette (ABC) Tcdb:3.A.1.203.3, encoded by ABCD1. PMID 18619829.
- GSH [cytosol] + HCO3- [cytosol] + noradrenaline [extracellular] <-> GSH [extracellular] + HCO3- [extracellular] + noradrenaline [cytosol]. HMR_6214, encoded by SLCO1A2 and LOC100664997. PMID 14579113.
- GSH [cytosol] + HCO3- [cytosol] + serotonin [extracellular] <-> GSH [extracellular] + HCO3- [extracellular] + serotonin [cytosol]. HMR_6215, encoded by SLCO1A2 and LOC100664997. PMID 14579113.
- GSH [cytosol] + HCO3- [cytosol] + LTD4 [extracellular] <-> GSH [extracellular] + HCO3- [extracellular] + LTD4 [cytosol]. HMR_6219, encoded by SLCO2A1. PMID 11076394, 11076396, 14579113.
- 20-hydroxy-arachidonate [cytosol] + GSH [extracellular] + HCO3- [extracellular] <-> 20-hydroxy-arachidonate [extracellular] + GSH [cytosol] + HCO3- [cytosol]. HMR_6220, encoded by SLCO2A1. PMID 11076394, 11076396, 14579113.
- 20-hydroxy-arachidonate [cytosol] + glutathionyl-leukotriene C4 [extracellular] + HCO3- [extracellular] <-> 20-hydroxy-arachidonate [extracellular] + glutathionyl-leukotriene C4 [cytosol] + HCO3- [cytosol]. HMR_6142, encoded by LOC100664997. PMID 14579113, 11076396.
- 20-hydroxy-arachidonate [cytosol] + HCO3- [extracellular] + S-glutathionyl-2-4-dinitrobenzene [extracellular] <-> 20-hydroxy-arachidonate [extracellular] + HCO3- [cytosol] + S-glutathionyl-2-4-dinitrobenzene [cytosol]. HMR_6143, encoded by LOC100664997. PMID 14579113, 11076396.
- 20-hydroxy-arachidonate [cytosol] + HCO3- [extracellular] + S-glutathionyl-ethacrynic acid [extracellular] <-> 20-hydroxy-arachidonate [extracellular] + HCO3- [cytosol] + S-glutathionyl-ethacrynic acid [cytosol]. HMR_6144, encoded by LOC100664997. PMID 14579113, 11076396.
- 20-hydroxy-arachidonate [cytosol] <-> 20-hydroxy-arachidonate [extracellular]. HMR_6252, no gene assigned. PMID 12883891, 12856180, 11023036, 1554704, 18021224, 4553030, 793184, 8725559, 8781017, 12739169.
- HCO3- [cytosol] + taurocholate [extracellular] -> HCO3- [extracellular] + taurocholate [cytosol]. HMR_1878, encoded by SLCO4A1 or SLCO1A2 or LOC100664997.
- HCO3- [cytosol] + S-glutathionyl-2-4-dinitrobenzene [cytosol] + thyroxine [extracellular] <-> HCO3- [extracellular] + S-glutathionyl-2-4-dinitrobenzene [extracellular] + thyroxine [cytosol]. HMR_6112, encoded by SLCO1A2 and LOC100664997. PMID 14579113, 11076396.
- HCO3- [cytosol] + S-glutathionyl-ethacrynic acid [cytosol] + thyroxine [extracellular] <-> HCO3- [extracellular] + S-glutathionyl-ethacrynic acid [extracellular] + thyroxine [cytosol]. HMR_6113, encoded by SLCO1A2 and LOC100664997. PMID 14579113, 11076396.
- HCO3- [cytosol] + S-glutathionyl-2-4-dinitrobenzene [cytosol] + triiodothyronine [extracellular] <-> HCO3- [extracellular] + S-glutathionyl-2-4-dinitrobenzene [extracellular] + triiodothyronine [cytosol]. HMR_6115, encoded by SLCO1A2 and LOC100664997. PMID 14579113, 11076396.
- HCO3- [cytosol] + S-glutathionyl-ethacrynic acid [cytosol] + triiodothyronine [extracellular] <-> HCO3- [extracellular] + S-glutathionyl-ethacrynic acid [extracellular] + triiodothyronine [cytosol]. HMR_6116, encoded by SLCO1A2 and LOC100664997. PMID 14579113, 11076396.
- HCO3- [cytosol] + reverse triiodthyronine [extracellular] + S-glutathionyl-2-4-dinitrobenzene [cytosol] <-> HCO3- [extracellular] + reverse triiodthyronine [cytosol] + S-glutathionyl-2-4-dinitrobenzene [extracellular]. HMR_6118, encoded by SLCO1A2 and LOC100664997. PMID 14579113, 11076396.
- HCO3- [cytosol] + reverse triiodthyronine [extracellular] + S-glutathionyl-ethacrynic acid [cytosol] <-> HCO3- [extracellular] + reverse triiodthyronine [cytosol] + S-glutathionyl-ethacrynic acid [extracellular]. HMR_6119, encoded by SLCO1A2 and LOC100664997. PMID 14579113, 11076396.
- HCO3- [cytosol] + prostaglandin E2 [extracellular] + S-glutathionyl-2-4-dinitrobenzene [cytosol] <-> HCO3- [extracellular] + prostaglandin E2 [cytosol] + S-glutathionyl-2-4-dinitrobenzene [extracellular]. HMR_6121, encoded by SLCO1A2 and LOC100664997. PMID 14579113, 11076396.
- HCO3- [cytosol] + prostaglandin E2 [extracellular] + S-glutathionyl-ethacrynic acid [cytosol] <-> HCO3- [extracellular] + prostaglandin E2 [cytosol] + S-glutathionyl-ethacrynic acid [extracellular]. HMR_6122, encoded by SLCO1A2 and LOC100664997. PMID 14579113, 11076396.
- glutathionyl-leukotriene C4 [cytosol] + HCO3- [cytosol] + leukotriene C4 [extracellular] <-> glutathionyl-leukotriene C4 [extracellular] + HCO3- [extracellular] + leukotriene C4 [cytosol]. HMR_6126, encoded by LOC100664997. PMID 14579113, 11076396.
- estrone 3-sulfate [extracellular] + glutathionyl-leukotriene C4 [cytosol] + HCO3- [cytosol] <-> estrone 3-sulfate [cytosol] + glutathionyl-leukotriene C4 [extracellular] + HCO3- [extracellular]. HMR_6130, encoded by LOC100664997. PMID 14579113, 11076396.
- estrone 3-sulfate [extracellular] + HCO3- [cytosol] + S-glutathionyl-2-4-dinitrobenzene [cytosol] <-> estrone 3-sulfate [cytosol] + HCO3- [extracellular] + S-glutathionyl-2-4-dinitrobenzene [extracellular]. HMR_6131, encoded by LOC100664997. PMID 14579113, 11076396.
- estrone 3-sulfate [extracellular] + HCO3- [cytosol] + S-glutathionyl-ethacrynic acid [cytosol] <-> estrone 3-sulfate [cytosol] + HCO3- [extracellular] + S-glutathionyl-ethacrynic acid [extracellular]. HMR_6132, encoded by LOC100664997. PMID 14579113, 11076396.
- estrone 3-sulfate [cytosol] <-> estrone 3-sulfate [endoplasmic reticulum]. HMR 7944, no gene assigned.
- ATP [cytosol] + estrone 3-sulfate [cytosol] + H2O [cytosol] -> ADP [cytosol] + estrone 3-sulfate [extracellular] + H+ [cytosol] + Pi [cytosol]. Estrone-Sulphate Transport by ABCa11, encoded by ABCC11.
- estrone 3-sulfate [extracellular] + HCO3- [cytosol] -> estrone 3-sulfate [cytosol] + HCO3- [extracellular]. HMR_6129, encoded by SLCO4A1 or SLCO1C1 or SLCO1A2 or SLCO3A1 or SLCO2B1 or LOC100664997.
- HCO3- [cytosol] + leukotriene C4 [extracellular] + S-glutathionyl-2-4-dinitrobenzene [cytosol] <-> HCO3- [extracellular] + leukotriene C4 [cytosol] + S-glutathionyl-2-4-dinitrobenzene [extracellular]. HMR_6127, encoded by LOC100664997. PMID 14579113, 11076396.
- HCO3- [cytosol] + leukotriene C4 [extracellular] + S-glutathionyl-ethacrynic acid [cytosol] <-> HCO3- [extracellular] + leukotriene C4 [cytosol] + S-glutathionyl-ethacrynic acid [extracellular]. HMR_6128, encoded by LOC100664997. PMID 14579113, 11076396.
- dehydroepiandrosterone sulfate [extracellular] + glutathionyl-leukotriene C4 [cytosol] + HCO3- [cytosol] <-> dehydroepiandrosterone sulfate [cytosol] + glutathionyl-leukotriene C4 [extracellular] + HCO3- [extracellular]. HMR_6133, encoded by LOC100664997. PMID 14579113, 11076396.
- dehydroepiandrosterone sulfate [extracellular] + HCO3- [cytosol] + S-glutathionyl-2-4-dinitrobenzene [cytosol] <-> dehydroepiandrosterone sulfate [cytosol] + HCO3- [extracellular] + S-glutathionyl-2-4-dinitrobenzene [extracellular]. HMR_6134, encoded by LOC100664997. PMID 14579113, 11076396.
- dehydroepiandrosterone sulfate [extracellular] + HCO3- [cytosol] + S-glutathionyl-ethacrynic acid [cytosol] <-> dehydroepiandrosterone sulfate [cytosol] + HCO3- [extracellular] + S-glutathionyl-ethacrynic acid [extracellular]. HMR_6135, encoded by LOC100664997. PMID 14579113, 11076396.
- dehydroepiandrosterone sulfate [cytosol] <-> dehydroepiandrosterone sulfate [endoplasmic reticulum]. HMR_7951, no gene assigned.
- ATP [cytosol] + dehydroepiandrosterone sulfate [cytosol] + H2O [cytosol] -> ADP [cytosol] + dehydroepiandrosterone sulfate [extracellular] + H+ [cytosol] + Pi [cytosol]. Dhea Transport by ABCa11, encoded by ABCC11.
- dehydroepiandrosterone sulfate [extracellular] -> dehydroepiandrosterone sulfate [cytosol]. HMR_6249, encoded by ABCC11 or SLCO2B1. PMID 12883891, 12856180, 11023036, 1554704, 18021224, 4553030, 793184, 8725559, 8781017, 12739169.
- dehydroepiandrosterone sulfate [extracellular] + HCO3- [cytosol] -> dehydroepiandrosterone sulfate [cytosol] + HCO3- [extracellular]. HMR_8847, encoded by SLCO1A2 or SLCO2B1 or LOC100664997.
- glutathionyl-leukotriene C4 [cytosol] + HCO3- [cytosol] + LTD4 [extracellular] <-> glutathionyl-leukotriene C4 [extracellular] + HCO3- [extracellular] + LTD4 [cytosol]. HMR_6139, encoded by LOC100664997. PMID 14579113, 11076396.
- glutathionyl-leukotriene C4 [cytosol] + HCO3- [cytosol] + thromboxane B2 [extracellular] <-> glutathionyl-leukotriene C4 [extracellular] + HCO3- [extracellular] + thromboxane B2 [cytosol]. HMR_6145, encoded by LOC100664997. PMID 14579113, 11076396.
- glutathionyl-leukotriene C4 [cytosol] + HCO3- [cytosol] + leukotriene A4 [extracellular] <-> glutathionyl-leukotriene C4 [extracellular] + HCO3- [extracellular] + leukotriene A4 [cytosol]. HMR_6148, encoded by LOC100664997. PMID 14579113, 11076396.
- glutathionyl-leukotriene C4 [cytosol] + HCO3- [cytosol] + leukotriene B4 [extracellular] <-> glutathionyl-leukotriene C4 [extracellular] + HCO3- [extracellular] + leukotriene B4 [cytosol]. HMR_6151, encoded by LOC100664997. PMID 14579113, 11076396.
- glutathionyl-leukotriene C4 [cytosol] + HCO3- [cytosol] + leukotriene E4 [extracellular] <-> glutathionyl-leukotriene C4 [extracellular] + HCO3- [extracellular] + leukotriene E4 [cytosol]. HMR_6154, encoded by LOC100664997. PMID 14579113, 11076396.
- glutathionyl-leukotriene C4 [cytosol] + HCO3- [cytosol] + leukotriene F4 [extracellular] <-> glutathionyl-leukotriene C4 [extracellular] + HCO3- [extracellular] + leukotriene F4 [cytosol]. HMR_6157, encoded by LOC100664997. PMID 14579113, 11076396.
- glutathionyl-leukotriene C4 [cytosol] + HCO3- [cytosol] + prostaglandin A1 [extracellular] <-> glutathionyl-leukotriene C4 [extracellular] + HCO3- [extracellular] + prostaglandin A1 [cytosol]. HMR_6163, encoded by LOC100664997. PMID 14579113, 11076396.
- glutathionyl-leukotriene C4 [cytosol] + HCO3- [cytosol] + prostaglandin A2 [extracellular] <-> glutathionyl-leukotriene C4 [extracellular] + HCO3- [extracellular] + prostaglandin A2 [cytosol]. HMR_6166, encoded by LOC100664997. PMID 14579113, 11076396.
- glutathionyl-leukotriene C4 [cytosol] + HCO3- [cytosol] + prostaglandin B1 [extracellular] <-> glutathionyl-leukotriene C4 [extracellular] + HCO3- [extracellular] + prostaglandin B1 [cytosol]. HMR_6169, encoded by LOC100664997. PMID 14579113, 11076396.
- glutathionyl-leukotriene C4 [cytosol] + HCO3- [cytosol] + prostaglandin B2 [extracellular] <-> glutathionyl-leukotriene C4 [extracellular] + HCO3- [extracellular] + prostaglandin B2 [cytosol]. HMR_6172, encoded by LOC100664997. PMID 14579113, 11076396.
- glutathionyl-leukotriene C4 [cytosol] + HCO3- [cytosol] + prostaglandin C1 [extracellular] <-> glutathionyl-leukotriene C4 [extracellular] + HCO3- [extracellular] + prostaglandin C1 [cytosol]. HMR_6175, encoded by LOC100664997. PMID 14579113, 11076396.
- glutathionyl-leukotriene C4 [cytosol] + HCO3- [cytosol] + prostaglandin C2 [extracellular] <-> glutathionyl-leukotriene C4 [extracellular] + HCO3- [extracellular] + prostaglandin C2 [cytosol]. HMR_6178, encoded by LOC100664997. PMID 14579113, 11076396.
- glutathionyl-leukotriene C4 [cytosol] + HCO3- [cytosol] + prostaglandin D1 [extracellular] <-> glutathionyl-leukotriene C4 [extracellular] + HCO3- [extracellular] + prostaglandin D1 [cytosol]. HMR_6181, encoded by LOC100664997. PMID 14579113, 11076396.
- glutathionyl-leukotriene C4 [cytosol] + HCO3- [cytosol] + prostaglandin D2 [extracellular] <-> glutathionyl-leukotriene C4 [extracellular] + HCO3- [extracellular] + prostaglandin D2 [cytosol]. HMR_6184, encoded by LOC100664997. PMID 14579113, 11076396.
- glutathionyl-leukotriene C4 [cytosol] + HCO3- [cytosol] + prostaglandin D3 [extracellular] <-> glutathionyl-leukotriene C4 [extracellular] + HCO3- [extracellular] + prostaglandin D3 [cytosol]. HMR_6187, encoded by LOC100664997. PMID 14579113, 11076396.
- glutathionyl-leukotriene C4 [cytosol] + HCO3- [cytosol] + prostaglandin E1 [extracellular] <-> glutathionyl-leukotriene C4 [extracellular] + HCO3- [extracellular] + prostaglandin E1 [cytosol]. HMR_6190, encoded by LOC100664997. PMID 14579113, 11076396.
- glutathionyl-leukotriene C4 [cytosol] + HCO3- [cytosol] + prostaglandin E3 [extracellular] <-> glutathionyl-leukotriene C4 [extracellular] + HCO3- [extracellular] + prostaglandin E3 [cytosol]. HMR_6193, encoded by LOC100664997. PMID 14579113, 11076396.
- glutathionyl-leukotriene C4 [cytosol] + HCO3- [cytosol] + prostaglandin F1alpha [extracellular] <-> glutathionyl-leukotriene C4 [extracellular] + HCO3- [extracellular] + prostaglandin F1alpha [cytosol]. HMR_6196, encoded by LOC100664997. PMID 14579113, 11076396.
- glutathionyl-leukotriene C4 [cytosol] + HCO3- [cytosol] + prostaglandin F2alpha [extracellular] <-> glutathionyl-leukotriene C4 [extracellular] + HCO3- [extracellular] + prostaglandin F2alpha [cytosol]. HMR_6199, encoded by LOC100664997. PMID 14579113, 11076396.
- glutathionyl-leukotriene C4 [cytosol] + HCO3- [cytosol] + prostaglandin F2beta [extracellular] <-> glutathionyl-leukotriene C4 [extracellular] + HCO3- [extracellular] + prostaglandin F2beta [cytosol]. HMR_6202, encoded by LOC100664997. PMID 14579113, 11076396.
- glutathionyl-leukotriene C4 [cytosol] + HCO3- [cytosol] + prostaglandin G2 [extracellular] <-> glutathionyl-leukotriene C4 [extracellular] + HCO3- [extracellular] + prostaglandin G2 [cytosol]. HMR_6205, encoded by LOC100664997. PMID 14579113, 11076396.
- glutathionyl-leukotriene C4 [cytosol] + HCO3- [cytosol] + prostaglandin H2 [extracellular] <-> glutathionyl-leukotriene C4 [extracellular] + HCO3- [extracellular] + prostaglandin H2 [cytosol]. HMR_6208, encoded by LOC100664997. PMID 14579113, 11076396.
- glutathionyl-leukotriene C4 [cytosol] + HCO3- [cytosol] + prostaglandin I2 [extracellular] <-> glutathionyl-leukotriene C4 [extracellular] + HCO3- [extracellular] + prostaglandin I2 [cytosol]. HMR_6211, encoded by LOC100664997. PMID 14579113, 11076396.
- HCO3- [cytosol] + LTD4 [extracellular] + S-glutathionyl-2-4-dinitrobenzene [cytosol] <-> HCO3- [extracellular] + LTD4 [cytosol] + S-glutathionyl-2-4-dinitrobenzene [extracellular]. HMR_6140, encoded by LOC100664997. PMID 14579113, 11076396.
- HCO3- [cytosol] + LTD4 [extracellular] + S-glutathionyl-ethacrynic acid [cytosol] <-> HCO3- [extracellular] + LTD4 [cytosol] + S-glutathionyl-ethacrynic acid [extracellular]. HMR_6141, encoded by LOC100664997. PMID 14579113, 11076396.
- HCO3- [cytosol] + S-glutathionyl-2-4-dinitrobenzene [cytosol] + thromboxane B2 [extracellular] <-> HCO3- [extracellular] + S-glutathionyl-2-4-dinitrobenzene [extracellular] + thromboxane B2 [cytosol]. HMR_6146, encoded by LOC100664997. PMID 14579113, 11076396.
- HCO3- [cytosol] + S-glutathionyl-ethacrynic acid [cytosol] + thromboxane B2 [extracellular] <-> HCO3- [extracellular] + S-glutathionyl-ethacrynic acid [extracellular] + thromboxane B2 [cytosol]. HMR_6147, encoded by LOC100664997. PMID 14579113, 11076396.
- HCO3- [cytosol] + leukotriene A4 [extracellular] + S-glutathionyl-2-4-dinitrobenzene [cytosol] <-> HCO3- [extracellular] + leukotriene A4 [cytosol] + S-glutathionyl-2-4-dinitrobenzene [extracellular]. HMR_6149, encoded by LOC100664997. PMID 14579113, 11076396.
- HCO3- [cytosol] + leukotriene A4 [extracellular] + S-glutathionyl-ethacrynic acid [cytosol] <-> HCO3- [extracellular] + leukotriene A4 [cytosol] + S-glutathionyl-ethacrynic acid [extracellular]. HMR_6150, encoded by LOC100664997. PMID 14579113, 11076396.
- HCO3- [cytosol] + leukotriene B4 [extracellular] + S-glutathionyl-2-4-dinitrobenzene [cytosol] <-> HCO3- [extracellular] + leukotriene B4 [cytosol] + S-glutathionyl-2-4-dinitrobenzene [extracellular]. HMR_6152, encoded by LOC100664997. PMID 14579113, 11076396.
- HCO3- [cytosol] + leukotriene B4 [extracellular] + S-glutathionyl-ethacrynic acid [cytosol] <-> HCO3- [extracellular] + leukotriene B4 [cytosol] + S-glutathionyl-ethacrynic acid [extracellular]. HMR_6153, encoded by LOC100664997. PMID 14579113, 11076396.
- HCO3- [cytosol] + leukotriene E4 [extracellular] + S-glutathionyl-2-4-dinitrobenzene [cytosol] <-> HCO3- [extracellular] + leukotriene E4 [cytosol] + S-glutathionyl-2-4-dinitrobenzene [extracellular]. HMR_6155, encoded by LOC100664997. PMID 14579113, 11076396.
- HCO3- [cytosol] + leukotriene E4 [extracellular] + S-glutathionyl-ethacrynic acid [cytosol] <-> HCO3- [extracellular] + leukotriene E4 [cytosol] + S-glutathionyl-ethacrynic acid [extracellular]. HMR_6156, encoded by LOC100664997. PMID 14579113, 11076396.
- HCO3- [cytosol] + leukotriene F4 [extracellular] + S-glutathionyl-2-4-dinitrobenzene [cytosol] <-> HCO3- [extracellular] + leukotriene F4 [cytosol] + S-glutathionyl-2-4-dinitrobenzene [extracellular]. HMR_6158, encoded by LOC100664997. PMID 14579113, 11076396.
- HCO3- [cytosol] + leukotriene F4 [extracellular] + S-glutathionyl-ethacrynic acid [cytosol] <-> HCO3- [extracellular] + leukotriene F4 [cytosol] + S-glutathionyl-ethacrynic acid [extracellular]. HMR_6159, encoded by LOC100664997. PMID 14579113, 11076396.
- HCO3- [cytosol] + prostaglandin A1 [extracellular] + S-glutathionyl-2-4-dinitrobenzene [cytosol] <-> HCO3- [extracellular] + prostaglandin A1 [cytosol] + S-glutathionyl-2-4-dinitrobenzene [extracellular]. HMR_6164, encoded by LOC100664997. PMID 14579113, 11076396.
- HCO3- [cytosol] + prostaglandin A1 [extracellular] + S-glutathionyl-ethacrynic acid [cytosol] <-> HCO3- [extracellular] + prostaglandin A1 [cytosol] + S-glutathionyl-ethacrynic acid [extracellular]. HMR_6165, encoded by LOC100664997. PMID 14579113, 11076396.
- HCO3- [cytosol] + prostaglandin A2 [extracellular] + S-glutathionyl-2-4-dinitrobenzene [cytosol] <-> HCO3- [extracellular] + prostaglandin A2 [cytosol] + S-glutathionyl-2-4-dinitrobenzene [extracellular]. HMR_6167, encoded by LOC100664997. PMID 14579113, 11076396.
- HCO3- [cytosol] + prostaglandin A2 [extracellular] + S-glutathionyl-ethacrynic acid [cytosol] <-> HCO3- [extracellular] + prostaglandin A2 [cytosol] + S-glutathionyl-ethacrynic acid [extracellular]. HMR_6168, encoded by LOC100664997. PMID 14579113, 11076396.
- HCO3- [cytosol] + prostaglandin B1 [extracellular] + S-glutathionyl-2-4-dinitrobenzene [cytosol] <-> HCO3- [extracellular] + prostaglandin B1 [cytosol] + S-glutathionyl-2-4-dinitrobenzene [extracellular]. HMR_6170, encoded by LOC100664997. PMID 14579113, 11076396.
- HCO3- [cytosol] + prostaglandin B1 [extracellular] + S-glutathionyl-ethacrynic acid [cytosol] <-> HCO3- [extracellular] + prostaglandin B1 [cytosol] + S-glutathionyl-ethacrynic acid [extracellular]. HMR_6171, encoded by LOC100664997. PMID 14579113, 11076396.
- HCO3- [cytosol] + prostaglandin B2 [extracellular] + S-glutathionyl-2-4-dinitrobenzene [cytosol] <-> HCO3- [extracellular] + prostaglandin B2 [cytosol] + S-glutathionyl-2-4-dinitrobenzene [extracellular]. HMR_6173, encoded by LOC100664997. PMID 14579113, 11076396.
- HCO3- [cytosol] + prostaglandin B2 [extracellular] + S-glutathionyl-ethacrynic acid [cytosol] <-> HCO3- [extracellular] + prostaglandin B2 [cytosol] + S-glutathionyl-ethacrynic acid [extracellular]. HMR_6174, encoded by LOC100664997. PMID 14579113, 11076396.
- HCO3- [cytosol] + prostaglandin C1 [extracellular] + S-glutathionyl-2-4-dinitrobenzene [cytosol] <-> HCO3- [extracellular] + prostaglandin C1 [cytosol] + S-glutathionyl-2-4-dinitrobenzene [extracellular]. HMR_6176, encoded by LOC100664997. PMID 14579113, 11076396.
- HCO3- [cytosol] + prostaglandin C1 [extracellular] + S-glutathionyl-ethacrynic acid [cytosol] <-> HCO3- [extracellular] + prostaglandin C1 [cytosol] + S-glutathionyl-ethacrynic acid [extracellular]. HMR_6177, encoded by LOC100664997. PMID 14579113, 11076396.
- HCO3- [cytosol] + prostaglandin C2 [extracellular] + S-glutathionyl-2-4-dinitrobenzene [cytosol] <-> HCO3- [extracellular] + prostaglandin C2 [cytosol] + S-glutathionyl-2-4-dinitrobenzene [extracellular]. HMR_6179, encoded by LOC100664997. PMID 14579113, 11076396.
- HCO3- [cytosol] + prostaglandin C2 [extracellular] + S-glutathionyl-ethacrynic acid [cytosol] <-> HCO3- [extracellular] + prostaglandin C2 [cytosol] + S-glutathionyl-ethacrynic acid [extracellular]. HMR_6180, encoded by LOC100664997. PMID 14579113, 11076396.
- HCO3- [cytosol] + prostaglandin D1 [extracellular] + S-glutathionyl-2-4-dinitrobenzene [cytosol] <-> HCO3- [extracellular] + prostaglandin D1 [cytosol] + S-glutathionyl-2-4-dinitrobenzene [extracellular]. HMR_6182, encoded by LOC100664997. PMID 14579113, 11076396.
- HCO3- [cytosol] + prostaglandin D1 [extracellular] + S-glutathionyl-ethacrynic acid [cytosol] <-> HCO3- [extracellular] + prostaglandin D1 [cytosol] + S-glutathionyl-ethacrynic acid [extracellular]. HMR_6183, encoded by LOC100664997. PMID 14579113, 11076396.
- HCO3- [cytosol] + prostaglandin D2 [extracellular] + S-glutathionyl-2-4-dinitrobenzene [cytosol] <-> HCO3- [extracellular] + prostaglandin D2 [cytosol] + S-glutathionyl-2-4-dinitrobenzene [extracellular]. HMR_6185, encoded by LOC100664997. PMID 14579113, 11076396.
- HCO3- [cytosol] + prostaglandin D2 [extracellular] + S-glutathionyl-ethacrynic acid [cytosol] <-> HCO3- [extracellular] + prostaglandin D2 [cytosol] + S-glutathionyl-ethacrynic acid [extracellular]. HMR_6186, encoded by LOC100664997. PMID 14579113, 11076396.
- HCO3- [cytosol] + prostaglandin D3 [extracellular] + S-glutathionyl-2-4-dinitrobenzene [cytosol] <-> HCO3- [extracellular] + prostaglandin D3 [cytosol] + S-glutathionyl-2-4-dinitrobenzene [extracellular]. HMR_6188, encoded by LOC100664997. PMID 14579113, 11076396.
- HCO3- [cytosol] + prostaglandin D3 [extracellular] + S-glutathionyl-ethacrynic acid [cytosol] <-> HCO3- [extracellular] + prostaglandin D3 [cytosol] + S-glutathionyl-ethacrynic acid [extracellular]. HMR_6189, encoded by LOC100664997. PMID 14579113, 11076396.
- HCO3- [cytosol] + prostaglandin E1 [extracellular] + S-glutathionyl-2-4-dinitrobenzene [cytosol] <-> HCO3- [extracellular] + prostaglandin E1 [cytosol] + S-glutathionyl-2-4-dinitrobenzene [extracellular]. HMR_6191, encoded by LOC100664997. PMID 14579113, 11076396.
- HCO3- [cytosol] + prostaglandin E1 [extracellular] + S-glutathionyl-ethacrynic acid [cytosol] <-> HCO3- [extracellular] + prostaglandin E1 [cytosol] + S-glutathionyl-ethacrynic acid [extracellular]. HMR_6192, encoded by LOC100664997. PMID 14579113, 11076396.
- HCO3- [cytosol] + prostaglandin E3 [extracellular] + S-glutathionyl-2-4-dinitrobenzene [cytosol] <-> HCO3- [extracellular] + prostaglandin E3 [cytosol] + S-glutathionyl-2-4-dinitrobenzene [extracellular]. HMR_6194, encoded by LOC100664997. PMID 14579113, 11076396.
- HCO3- [cytosol] + prostaglandin E3 [extracellular] + S-glutathionyl-ethacrynic acid [cytosol] <-> HCO3- [extracellular] + prostaglandin E3 [cytosol] + S-glutathionyl-ethacrynic acid [extracellular]. HMR_6195, encoded by LOC100664997. PMID 14579113, 11076396.
- HCO3- [cytosol] + prostaglandin F1alpha [extracellular] + S-glutathionyl-2-4-dinitrobenzene [cytosol] <-> HCO3- [extracellular] + prostaglandin F1alpha [cytosol] + S-glutathionyl-2-4-dinitrobenzene [extracellular]. HMR_6197, encoded by LOC100664997. PMID 14579113, 11076396.
- HCO3- [cytosol] + prostaglandin F1alpha [extracellular] + S-glutathionyl-ethacrynic acid [cytosol] <-> HCO3- [extracellular] + prostaglandin F1alpha [cytosol] + S-glutathionyl-ethacrynic acid [extracellular]. HMR_6198, encoded by LOC100664997. PMID 14579113, 11076396.
- HCO3- [cytosol] + prostaglandin F2alpha [extracellular] + S-glutathionyl-2-4-dinitrobenzene [cytosol] <-> HCO3- [extracellular] + prostaglandin F2alpha [cytosol] + S-glutathionyl-2-4-dinitrobenzene [extracellular]. HMR_6200, encoded by LOC100664997. PMID 14579113, 11076396.
- HCO3- [cytosol] + prostaglandin F2alpha [extracellular] + S-glutathionyl-ethacrynic acid [cytosol] <-> HCO3- [extracellular] + prostaglandin F2alpha [cytosol] + S-glutathionyl-ethacrynic acid [extracellular]. HMR_6201, encoded by LOC100664997. PMID 14579113, 11076396.
- HCO3- [cytosol] + prostaglandin F2beta [extracellular] + S-glutathionyl-2-4-dinitrobenzene [cytosol] <-> HCO3- [extracellular] + prostaglandin F2beta [cytosol] + S-glutathionyl-2-4-dinitrobenzene [extracellular]. HMR_6203, encoded by LOC100664997. PMID 14579113, 11076396.
- HCO3- [cytosol] + prostaglandin F2beta [extracellular] + S-glutathionyl-ethacrynic acid [cytosol] <-> HCO3- [extracellular] + prostaglandin F2beta [cytosol] + S-glutathionyl-ethacrynic acid [extracellular]. HMR_6204, encoded by LOC100664997. PMID 14579113, 11076396.
- HCO3- [cytosol] + prostaglandin G2 [extracellular] + S-glutathionyl-2-4-dinitrobenzene [cytosol] <-> HCO3- [extracellular] + prostaglandin G2 [cytosol] + S-glutathionyl-2-4-dinitrobenzene [extracellular]. HMR_6206, encoded by LOC100664997. PMID 14579113, 11076396.
- HCO3- [cytosol] + prostaglandin G2 [extracellular] + S-glutathionyl-ethacrynic acid [cytosol] <-> HCO3- [extracellular] + prostaglandin G2 [cytosol] + S-glutathionyl-ethacrynic acid [extracellular]. HMR_6207, encoded by LOC100664997. PMID 14579113, 11076396.
- HCO3- [cytosol] + prostaglandin H2 [extracellular] + S-glutathionyl-2-4-dinitrobenzene [cytosol] <-> HCO3- [extracellular] + prostaglandin H2 [cytosol] + S-glutathionyl-2-4-dinitrobenzene [extracellular]. HMR_6209, encoded by LOC100664997. PMID 14579113, 11076396.
- HCO3- [cytosol] + prostaglandin H2 [extracellular] + S-glutathionyl-ethacrynic acid [cytosol] <-> HCO3- [extracellular] + prostaglandin H2 [cytosol] + S-glutathionyl-ethacrynic acid [extracellular]. HMR_6210, encoded by LOC100664997. PMID 14579113, 11076396.
- HCO3- [cytosol] + prostaglandin I2 [extracellular] + S-glutathionyl-2-4-dinitrobenzene [cytosol] <-> HCO3- [extracellular] + prostaglandin I2 [cytosol] + S-glutathionyl-2-4-dinitrobenzene [extracellular]. HMR_6212, encoded by LOC100664997. PMID 14579113, 11076396.
- HCO3- [cytosol] + prostaglandin I2 [extracellular] + S-glutathionyl-ethacrynic acid [cytosol] <-> HCO3- [extracellular] + prostaglandin I2 [cytosol] + S-glutathionyl-ethacrynic acid [extracellular]. HMR_6213, encoded by LOC100664997. PMID 14579113, 11076396.
- GSH [cytosol] + HCO3- [cytosol] + leukotriene A4 [extracellular] <-> GSH [extracellular] + HCO3- [extracellular] + leukotriene A4 [cytosol]. HMR_6221, encoded by SLCO2A1. PMID 11076394, 11076396, 14579113.
- GSH [cytosol] + HCO3- [cytosol] + leukotriene B4 [extracellular] <-> GSH [extracellular] + HCO3- [extracellular] + leukotriene B4 [cytosol]. HMR_6222, encoded by SLCO2A1. PMID 11076394, 11076396, 14579113.
- GSH [cytosol] + HCO3- [cytosol] + leukotriene F4 [extracellular] <-> GSH [extracellular] + HCO3- [extracellular] + leukotriene F4 [cytosol]. HMR_6223, encoded by SLCO2A1. PMID 11076394, 11076396, 14579113.
- GSH [cytosol] + HCO3- [cytosol] + prostaglandin A1 [extracellular] <-> GSH [extracellular] + HCO3- [extracellular] + prostaglandin A1 [cytosol]. HMR_6224, encoded by SLCO2A1. PMID 11076394, 11076396, 14579113.
- GSH [cytosol] + HCO3- [cytosol] + prostaglandin A2 [extracellular] <-> GSH [extracellular] + HCO3- [extracellular] + prostaglandin A2 [cytosol]. HMR_6225, encoded by SLCO2A1. PMID 11076394, 11076396, 14579113.
- GSH [cytosol] + HCO3- [cytosol] + prostaglandin B1 [extracellular] <-> GSH [extracellular] + HCO3- [extracellular] + prostaglandin B1 [cytosol]. HMR_6226, encoded by SLCO2A1. PMID 11076394, 11076396, 14579113.
- GSH [cytosol] + HCO3- [cytosol] + prostaglandin B2 [extracellular] <-> GSH [extracellular] + HCO3- [extracellular] + prostaglandin B2 [cytosol]. HMR_6227, encoded by SLCO2A1. PMID 11076394, 11076396, 14579113.
- GSH [cytosol] + HCO3- [cytosol] + prostaglandin C1 [extracellular] <-> GSH [extracellular] + HCO3- [extracellular] + prostaglandin C1 [cytosol]. HMR_6228, encoded by SLCO2A1. PMID 11076394, 11076396, 14579113.
- GSH [cytosol] + HCO3- [cytosol] + prostaglandin C2 [extracellular] <-> GSH [extracellular] + HCO3- [extracellular] + prostaglandin C2 [cytosol]. HMR_6229, encoded by SLCO2A1. PMID 11076394, 11076396, 14579113.
- GSH [cytosol] + HCO3- [cytosol] + prostaglandin D1 [extracellular] <-> GSH [extracellular] + HCO3- [extracellular] + prostaglandin D1 [cytosol]. HMR_6230, encoded by SLCO2A1. PMID 11076394, 11076396, 14579113.
- GSH [cytosol] + HCO3- [cytosol] + prostaglandin D2 [extracellular] <-> GSH [extracellular] + HCO3- [extracellular] + prostaglandin D2 [cytosol]. HMR_6231, encoded by SLCO2A1. PMID 11076394, 11076396, 14579113.
- GSH [cytosol] + HCO3- [cytosol] + prostaglandin D3 [extracellular] <-> GSH [extracellular] + HCO3- [extracellular] + prostaglandin D3 [cytosol]. HMR_6232, encoded by SLCO2A1. PMID 11076394, 11076396, 14579113.
- GSH [cytosol] + HCO3- [cytosol] + prostaglandin E1 [extracellular] <-> GSH [extracellular] + HCO3- [extracellular] + prostaglandin E1 [cytosol]. HMR_6233, encoded by SLCO2A1. PMID 11076394, 11076396, 14579113.
- GSH [cytosol] + HCO3- [cytosol] + prostaglandin E3 [extracellular] <-> GSH [extracellular] + HCO3- [extracellular] + prostaglandin E3 [cytosol]. HMR_6234, encoded by SLCO2A1. PMID 11076394, 11076396, 14579113.
- GSH [cytosol] + HCO3- [cytosol] + prostaglandin F1alpha [extracellular] <-> GSH [extracellular] + HCO3- [extracellular] + prostaglandin F1alpha [cytosol]. HMR_6235, encoded by SLCO2A1. PMID 11076394, 11076396, 14579113.
- GSH [cytosol] + HCO3- [cytosol] + prostaglandin F2alpha [extracellular] <-> GSH [extracellular] + HCO3- [extracellular] + prostaglandin F2alpha [cytosol]. HMR_6236, encoded by SLCO2A1. PMID 11076394, 11076396, 14579113.
- GSH [cytosol] + HCO3- [cytosol] + prostaglandin F2beta [extracellular] <-> GSH [extracellular] + HCO3- [extracellular] + prostaglandin F2beta [cytosol]. HMR_6237, encoded by SLCO2A1. PMID 11076394, 11076396, 14579113.
- GSH [cytosol] + HCO3- [cytosol] + prostaglandin G2 [extracellular] <-> GSH [extracellular] + HCO3- [extracellular] + prostaglandin G2 [cytosol]. HMR_6238, encoded by SLCO2A1. PMID 11076394, 11076396, 14579113.
- GSH [cytosol] + HCO3- [cytosol] + prostaglandin H2 [extracellular] <-> GSH [extracellular] + HCO3- [extracellular] + prostaglandin H2 [cytosol]. HMR_6239, encoded by SLCO2A1. PMID 11076394, 11076396, 14579113.
- GSH [cytosol] + HCO3- [cytosol] + prostaglandin I2 [extracellular] <-> GSH [extracellular] + HCO3- [extracellular] + prostaglandin I2 [cytosol]. HMR_6240, encoded by SLCO2A1. PMID 11076394, 11076396, 14579113.
- GSH [cytosol] + HCO3- [cytosol] + 10-HETE [extracellular] <-> 10-HETE [cytosol] + GSH [extracellular] + HCO3- [extracellular]. Resistance-Nodulation-Cell Division (Rnd) Tcdb:2.A.60.1.2, encoded by SLCO2A1. PMID 11076394, 11076396, 14579113.
- 10-HETE [cytosol] + ATP [cytosol] + H2O [cytosol] -> ADP [cytosol] + H+ [cytosol] + Pi [cytosol] + 10-HETE [extracellular]. Transport of W-Hydroxyl Arachidonic Acid, Active Transport, no gene assigned. PMID 24653705, 9831619, 5555776, 23104810.
- glutathionyl-leukotriene C4 [cytosol] + HCO3- [cytosol] + 10-HETE [extracellular] -> 10-HETE [cytosol] + glutathionyl-leukotriene C4 [extracellular] + HCO3- [extracellular]. Resistance-Nodulation-Cell Division (Rnd) Tcdb:2.A.60.1.5, encoded by LOC100664997. PMID 11076396, 14579113.
- 10-HETE [cytosol] <-> 10-HETE [extracellular]. Transport of W-Hydroxyl Arachidonic Acid, Diffusion, no gene assigned.
- HCO3- [cytosol] + S-glutathionyl-2-4-dinitrobenzene [cytosol] + 10-HETE [extracellular] -> 10-HETE [cytosol] + HCO3- [extracellular] + S-glutathionyl-2-4-dinitrobenzene [extracellular]. Resistance-Nodulation-Cell Division (Rnd) Tcdb:2.A.60.1.5, encoded by LOC100664997. PMID 11076396, 14579113.
- chloride [cytosol] + H+ [cytosol] + HCO3- [extracellular] + Na+ [extracellular] <-> chloride [extracellular] + H+ [extracellular] + HCO3- [cytosol] + Na+ [cytosol]. Bicarbonate Transport (HCl/ (Hcl/NaHCO3 Exchange), encoded by SLC4A10 or SLC4A8. PMID 14722772.
- 2 chloride [extracellular] + K+ [extracellular] + Na+ [extracellular] -> 2 chloride [cytosol] + K+ [cytosol] + Na+ [cytosol]. HMR_4956, encoded by SLC12A2 or SLC12A1. PMID 12739168, 8640224.
- chloride [cytosol] + K+ [cytosol] -> chloride [extracellular] + K+ [extracellular]. HMR_5990, encoded by SLC12A4 or SLC12A6 or SLC12A5 or SLC12A7. PMID 12739168, 8663127.
- chloride [extracellular] + 2 Na+ [extracellular] + taurine [extracellular] -> chloride [cytosol] + 2 Na+ [cytosol] + taurine [cytosol]. HMR_5454, encoded by SLC6A6. PMID 12719981.
- chloride [extracellular] + 2 Na+ [extracellular] + 3-ureidopropionate [extracellular] <-> 3-ureidopropionate [cytosol] + chloride [cytosol] + 2 Na+ [cytosol]. Transport of 3-Ureidopropionate, no gene assigned.
- H+ [extracellular] + 3-ureidopropionate [extracellular] <-> 3-ureidopropionate [cytosol] + H+ [cytosol]. Transport of 3-Ureidopropionate, no gene assigned.
- 3-ureidopropionate [extracellular] <-> 3-ureidopropionate [cytosol]. Transport of 3-Ureidopropionate, no gene assigned.
- chloride [extracellular] + malonate [cytosol] <-> chloride [cytosol] + malonate [extracellular]. Malonate Transport, Antiport with Chloride, no gene assigned. PMID 3627105.
- chloride [extracellular] + 2 Na+ [extracellular] + L-cysteate [extracellular] <-> chloride [cytosol] + L-cysteate [cytosol] + 2 Na+ [cytosol]. Transport of L-Cysteate, Taurine Transport System, no gene assigned. PMID 4716833.

Subsystem: Transport reactions